(R)-pantothenate biosynthesis in Aeromicrobium choanae

Class: Cofactor biosynthesis. Proteins placed by automatic annotation (unreviewed entries).

Sub-pathway: (R)-pantoate from 3-methyl-2-oxobutanoate
Step 1 of 2: 3-methyl-2-oxobutanoate hydroxymethyltransferase (EC 2.1.2.11). Genes: panB (SAMN06295964_2673, A0A1T4Z628)
  (6R)-5,10-methylene-5,6,7,8-tetrahydrofolate + 3-methyl-2-oxobutanoate + H2O = 2-dehydropantoate + (6S)-5,6,7,8-tetrahydrofolate [RHEA:11824]

Sub-pathway: beta-alanine from L-aspartate
Step 1 of 1: aspartate 1-decarboxylase (EC 4.1.1.11). Genes: panD (SAMN06295964_1129, A0A1T4YW05)
  L-aspartate + H(+) = beta-alanine + CO2 [RHEA:19497]

Sub-pathway: (R)-pantothenate from (R)-pantoate and beta-alanine
Step 1 of 1: pantoate--beta-alanine ligase (AMP-forming) (EC 6.3.2.1). Genes: panC (SAMN06295964_1130, A0A1T4YW22)
  (R)-pantoate + beta-alanine + ATP = (R)-pantothenate + AMP + diphosphate + H(+) [RHEA:10912]
